One subsystem of EMBL GEMs Rheinheimera perlucida DSM 18276, a genome-scale metabolic model of Rheinheimera perlucida DSM 18276: 4 reactions and 1 gene.
The model file names no subsystems; reactions are grouped by the subsystem or pathway that their identifiers have in BiGG, VMH, KEGG or MetaCyc, so a group may be only a fragment of its pathway.

- H2O + 2-Methylprop-2-enoyl-CoA -> (S)-3-Hydroxyisobutyryl-CoA in the cytosol. 3-hydroxyacyl-CoA dehydratase (3-hydroxyisobutyryl-CoA) (mitochondria) (EC 4.2.1.17), no gene assigned.
- H2O + Trans-2-Methylbut-2-enoyl-CoA <-> (S)-3-Hydroxy-2-methylbutyryl-CoA in the cytosol. 2 Methylprop 2 enoyl CoA  2 Methylbut 2 enoyl CoA (EC 4.2.1.17), no gene assigned.
- Nicotinamide adenine dinucleotide + (S)-3-Hydroxy-2-methylbutyryl-CoA <-> H+ + Nicotinamide adenine dinucleotide - reduced + 2-Methyl-3-acetoacetyl-CoA in the cytosol. 3 hydroxyacyl CoA dehydrogenase  2 Methylacetoacetyl CoA (EC 1.1.1.35), no gene assigned.
- Coenzyme A + 2-Methyl-3-acetoacetyl-CoA -> Acetyl-CoA + Propanoyl-CoA in the cytosol. 2-Methylacetyl-CoA thiolase (EC 2.3.1.9), encoded by WP_026349428.1.

Subsystem: Valine, leucine and isoleucine degradation